Organism: Calidifontibacter indicus. Proteins placed by automatic annotation (unreviewed entries).

Sub-pathway: (S)-lactate from pyruvate
Step 1 of 1: L-lactate dehydrogenase (EC 1.1.1.27). Genes: ldh (DFJ65_3085, A0A3D9V1E8)
  (S)-lactate + NAD(+) = pyruvate + NADH + H(+) [RHEA:23444]

Pathway: pyruvate fermentation to lactate (fermentation) in Calidifontibacter indicus.
